A KEGG organism pathway
Organism: Gavia stellata (red-throated loon) (Eukaryotes > Animals > Birds > other Neoaves)
The steps and any description are KEGG's general ones. This genome's genes are matched to them by orthology.
Only part of this genome's gene assignments is listed here.

Genes
* CFTR (104256497): cystic fibrosis transmembrane conductance regulator [K05031; EC 5.6.1.6]
* ABCC8 (104265069): ATP-binding cassette subfamily C (CFTR/MRP) member 8 [K05032]
* ABCC9 (104260466): ATP-binding cassette sub-family C member 9 [K05033]
* ABCA1 (104257150): ATP-binding cassette, subfamily A (ABC1), member 1 [K05641]
* ABCA3 (104260202): ATP-binding cassette, subfamily A (ABC1), member 3 [K05643]
* ABCA12 (104259774): ATP-binding cassette, subfamily A (ABC1), member 12 [K05646]
* ABCA13 (104257692): ATP binding cassette, subfamily A (ABC1), member 13 [K05647]
* ABCA5 (104253475): ATP-binding cassette, subfamily A (ABC1), member 5 [K05648]
* 104253476: ATP-binding cassette sub-family A member 9-like [K05651]
* ABCB9 (104254856): ATP-binding cassette, subfamily B (MDR/TAP), member 9 [K05656]
* ABCB10 (104257777): ATP-binding cassette, subfamily B (MDR/TAP), member 10 [K05657]
* ABCB5 (104251986): ATP-binding cassette, subfamily B (MDR/TAP), member 5 [K05660]
* ABCB7 (104251445): ATP-binding cassette, subfamily B (MDR/TAP), member 7 [K05662]
* ABCB11 (104251019): LOW QUALITY PROTEIN: bile salt export pump [K05664]
* 104250332: ATP-binding cassette, subfamily C (CFTR/MRP), member 1 [K05665; EC 7.6.2.3]
* ABCC2 (104257386): ATP-binding cassette, subfamily C (CFTR/MRP), member 2 [K05666]
* ABCC3 (104250948): ATP-binding cassette, subfamily C (CFTR/MRP), member 3 [K05667]
* ABCC5 (104253473): ATP-binding cassette, subfamily C (CFTR/MRP), member 5 [K05668]
* ABCC6 (104257537): ATP-binding cassette, subfamily C (CFTR/MRP), member 6 [K05669]
* ABCC1 (104253293): ATP-binding cassette, subfamily C (CFTR/MRP), member 13 [K05670]
* ABCC10 (104258064): ATP-binding cassette, subfamily C (CFTR/MRP), member 10 [K05674]
* ABCD2 (104256095): ATP-binding cassette, subfamily D (ALD), member 2 [K05676; EC 7.6.2.4]
* ABCD3 (104263171): ATP-binding cassette, subfamily D (ALD), member 3 [K05677; EC 7.6.2.4]
* ABCD4 (104263463): ATP-binding cassette, subfamily D (ALD), member 4 [K05678; EC 7.6.2.8]
* ABCG1 (104264576): ATP-binding cassette, subfamily G (WHITE), member 1 [K05679]
* ABCG4 (104256292): ATP-binding cassette, subfamily G (WHITE), member 4 [K05680]
* ABCG2 (104255482): ATP-binding cassette sub-family G member 2 [K05681]
* ABCG5 (104250403): ATP-binding cassette, subfamily G (WHITE), member 5 (sterolin 1) [K05683]
* ABCG8 (104259960): ATP-binding cassette, subfamily G (WHITE), member 8 (sterolin 2) [K05684]

Name of this pathway: ABC transporters - Gavia stellata (red-throated loon)
KEGG pathway gste02010
Class: Environmental Information Processing > Membrane transport
